Pathway: Fructose and mannose metabolism - Parasedimentitalea psychrophila
KEGG pathway ppso00051
Organism: Parasedimentitalea psychrophila (Prokaryotes > Bacteria > Alphaproteobacteria > Parasedimentitalea)
Genes are placed on KEGG's reference pathway by orthology. The organism may not use every step.
Class: Metabolism > Carbohydrate metabolism

## GDP-Man biosynthesis, Fru-6P => GDP-Man (module M01000, complete in this genome)
(1) D-Fructose 6-phosphate <=> D-Mannose 6-phosphate. D-Mannose 6-phosphate <=> D-Fructose 6-phosphate (R00772, EC 5.3.1.8). Catalysed by mannose-1-phosphate guanylyltransferase / mannose-6-phosphate isomerase: QPJ95_23710.
(2) D-Mannose 6-phosphate <=> D-Mannose 1-phosphate (R01818, EC 5.4.2.8). Catalysed by phosphomannomutase / phosphoglucomutase: QPJ95_12625.
(3) D-Mannose 1-phosphate => GDP-mannose. GTP + D-Mannose 1-phosphate <=> Diphosphate + GDP-mannose (R00885, EC 2.7.7.13). Catalysed by mannose-1-phosphate guanylyltransferase / mannose-6-phosphate isomerase: QPJ95_23710.

## GDP-L-Fuc biosynthesis, GDP-Man => GDP-L-Fuc (module M01016, complete in this genome)
(1) GDP-mannose => GDP-4-dehydro-6-deoxy-D-mannose. GDP-mannose <=> GDP-4-dehydro-6-deoxy-D-mannose + H2O (R00888, EC 4.2.1.47). Catalysed by GDPmannose 4,6-dehydratase: gmd (QPJ95_23720).
(2) GDP-4-dehydro-6-deoxy-D-mannose => GDP-L-fucose. GDP-L-fucose + NADP+ <=> GDP-4-dehydro-6-deoxy-D-mannose + NADPH + H+ (R05692, EC 1.1.1.271). Catalysed by GDP-L-fucose synthase: QPJ95_23715.

## Further reactions
* D-Fructose => D-Fructose 6-phosphate. ATP + D-Fructose <=> ADP + D-Fructose 6-phosphate (R00760, EC 2.7.1.4). Catalysed by fructokinase: QPJ95_14675.
* D-Fructose 1,6-bisphosphate => D-Fructose 6-phosphate. D-Fructose 1,6-bisphosphate + H2O <=> D-Fructose 6-phosphate + Orthophosphate (R00762, EC 3.1.3.11). Catalysed by fructose-1,6-bisphosphatase II / sedoheptulose-1,7-bisphosphatase: glpX (QPJ95_01110).
* D-Fructose 1,6-bisphosphate <=> D-Glyceraldehyde 3-phosphate. D-Fructose 1,6-bisphosphate <=> Glycerone phosphate + D-Glyceraldehyde 3-phosphate (R01068, EC 4.1.2.13). Catalysed by fructose-bisphosphate aldolase, class I: QPJ95_12845; fructose-bisphosphate aldolase, class II: QPJ95_01655.
* D-Glyceraldehyde 3-phosphate <=> Glycerone phosphate (R01015, EC 5.3.1.1). Catalysed by triosephosphate isomerase (TIM): tpiA (QPJ95_15705).
* D-Fructose 1-phosphate <=> Glycerone phosphate + D-Glyceraldehyde (R02568, EC 4.1.2.13). Catalysed by fructose-bisphosphate aldolase, class I: QPJ95_12845; fructose-bisphosphate aldolase, class II: QPJ95_01655.
* D-Mannose => D-Mannose 6-phosphate. Protein N(pi)-phospho-L-histidine + D-Mannose <=> Protein histidine + D-Mannose 6-phosphate (R02630, EC 2.7.1.191). Catalysed by mannose PTS system EIIA component: QPJ95_05960.
* L-Rhamnose <=> L-Rhamnulose (R02437, EC 5.3.1.14). Catalysed by L-rhamnose isomerase / sugar isomerase: rhaI (QPJ95_17945).
* 2,4-Diketo-3-deoxy-L-fuconate => (S)-Lactate. 2,4-Diketo-3-deoxy-L-fuconate + H2O <=> (S)-Lactate + Pyruvate (R10691, EC 3.7.1.26). Catalysed by 2,4-didehydro-3-deoxy-L-rhamnonate hydrolase: QPJ95_19940.
* alpha-D-Glucose <=> D-Fructose (R00878, EC 5.3.1.5). Catalysed by xylose isomerase: xylA (QPJ95_03625).
* D-Allose 6-phosphate <=> D-Allulose 6-phosphate (R09030, EC 5.3.1.6). Catalysed by ribose 5-phosphate isomerase B: rpiB (QPJ95_14485).
* L-Fucose => L-Fucono-1,5-lactone. L-Fucose + NAD+ <=> L-Fucono-1,5-lactone + NADH + H+ (R08926, EC 1.1.1.122). Catalysed by D-threo-aldose 1-dehydrogenase: QPJ95_22410, QPJ95_03585, QPJ95_13855, QPJ95_14745.
* L-Fucono-1,5-lactone => L-Fuconate. L-Fucono-1,5-lactone + H2O <=> L-Fuconate (R10689, EC 3.1.1.120). Catalysed by L-fucono-1,5-lactonase: QPJ95_22415, QPJ95_12220.
* L-Fuconate => 2-Dehydro-3-deoxy-L-fuconate. L-Fuconate <=> 2-Dehydro-3-deoxy-L-fuconate + H2O (R03688, EC 4.2.1.68). Catalysed by L-fuconate dehydratase: QPJ95_03535.
* 2-Dehydro-3-deoxy-L-fuconate => 2,4-Diketo-3-deoxy-L-fuconate. 2-Dehydro-3-deoxy-L-fuconate + NAD+ <=> 2,4-Diketo-3-deoxy-L-fuconate + NADH + H+ (R10690, EC 1.1.1.434). Catalysed by 2-dehydro-3-deoxy-L-fuconate 4-dehydrogenase: QPJ95_19960, QPJ95_03545.

## Modules complete in this genome
* GDP-L-Fuc biosynthesis, GDP-Man => GDP-L-Fuc (M01016)
* GDP-Man biosynthesis, Fru-6P => GDP-Man (M01000)
